16bestgem Undaria pinnatifida: methylerythritol phosphate pathway I
Organism: Undaria pinnatifida
9 reactions and 18 genes.

1. CTP: 2-C-Methyl-D-erythritol 4-phosphate cytidylyltransferase (2.7.7.60-RXN)
   H+ + 2-C-methyl-D-erythritol 4-phosphate + CTP => 4-(cytidine 5'-diphospho)-2-C-methyl-D-erythritol + diphosphate  (cytosol)
   Genes: predicted_S_latissima_F_contig68_14604_1_vs_LG02;predicted_SJ10622_vs_LG02

2. ATP: 4-(Cytidine 5'-diphospho)-2-C-methyl-D-erythritol (2.7.1.148-RXN)
   4-(cytidine 5'-diphospho)-2-C-methyl-D-erythritol + ATP => H+ + 2-phospho-4-(cytidine 5'-diphospho)-2-C-methyl-D-erythritol + ADP  (cytosol)
   Genes: UNPIN0298CG0160

3. 2-Phospho-4-(cytidine 5'-diphospho)-2-C-methyl-D-erythritol (RXN0-302)
   2-phospho-4-(cytidine 5'-diphospho)-2-C-methyl-D-erythritol => 2-C-methyl-D-erythritol-2,4-cyclodiphosphate + CMP  (cytosol)
   Genes: UNPIN0554CG0070

4. RXN-15878
   2-C-methyl-D-erythritol-2,4-cyclodiphosphate + a reduced flavodoxin => (E)-4-hydroxy-3-methylbut-2-en-1-yl diphosphate + an oxidized flavodoxin + H2O + H+  (cytosol)
   Genes: (UNPIN0889CG0020 and UNPIN0889CG0010) or (UNPIN0061CG0300)

5. isopentenyl-diphosphate:NAD(P)+ oxidoreductase (ISPH2-RXN)
   (E)-4-hydroxy-3-methylbut-2-en-1-yl diphosphate + 2 a reduced ferredoxin [iron-sulfur] cluster + 2 H+ => 3-methylbut-3-en-1-yl diphosphate + 2 an oxidized ferredoxin [iron-sulfur] cluster + H2O  (cytosol)
   Genes: (UNPIN0311CG0020) or (UNPIN1795CG0040 and UNPIN2352CG0040) or (UNPIN2209CG0020 and UNPIN0817CG0070)

6. Isopentenyl-diphosphate delta3-delta2-isomerase (IPPISOM-RXN)
   3-methylbut-3-en-1-yl diphosphate <=> prenyl diphosphate  (cytosol)
   Genes: (UNPIN0007CG0270) or (UNPIN0888CG0030)

7. dimethyallyl diphosphate:NADP+ oxidoreductase (RXN0-884)
   (E)-4-hydroxy-3-methylbut-2-en-1-yl diphosphate + 2 a reduced ferredoxin [iron-sulfur] cluster + 2 H+ => prenyl diphosphate + 2 an oxidized ferredoxin [iron-sulfur] cluster + H2O  (cytosol)
   Genes: (UNPIN0311CG0020) or (UNPIN2209CG0020 and UNPIN0817CG0070) or (UNPIN1795CG0040 and UNPIN2352CG0040)

8. 1-Deoxy-D-xylulose-5-phosphate isomeroreductase (DXPREDISOM-RXN)
   2-C-methyl-D-erythritol 4-phosphate + NADP+ <=> 1-deoxy-D-xylulose 5-phosphate + NADPH + H+  (cytosol)
   Genes: UNPIN0218CG0020

9. 1-Deoxy-D-xylulose-5-phosphate pyruvate-lyase (carboxylating) (DXS-RXN)
   pyruvate + D-glyceraldehyde 3-phosphate + H+ => 1-deoxy-D-xylulose 5-phosphate + CO2  (cytosol)
   Genes: (UNPIN0279CG0150) or (UNPIN0139CG0130 and UNPIN2308CG0030) or (UNPIN0354CG0140)

Genes: UNPIN0298CG0160, predicted_S_latissima_F_contig68_14604_1_vs_LG02;predicted_SJ10622_vs_LG02, UNPIN0218CG0020, UNPIN0279CG0150, UNPIN0139CG0130, UNPIN2308CG0030, UNPIN0354CG0140, UNPIN0007CG0270, UNPIN0888CG0030, UNPIN0311CG0020, UNPIN1795CG0040, UNPIN2352CG0040, UNPIN2209CG0020, UNPIN0817CG0070, UNPIN0889CG0020, UNPIN0889CG0010, UNPIN0061CG0300, UNPIN0554CG0070